Purine catabolism in Enterococcus gilvus ATCC BAA 350
Subsystem of AGORA2 Enterococcus gilvus ATCC BAA 350, a genome-scale metabolic model of Enterococcus gilvus ATCC BAA 350, version 2.01. It holds 12 reactions and 14 genes.

1. 5aizc decarboxylase (5AIZCDC), EC 4.1.1.21
   5-amino-1-(5-phospho-D-ribosyl)imidazole-4-carboxylate + proton => 5-amino-1-(5-phospho-D-ribosyl)imidazole + Carbon dioxide  (cytosol)
   Genes: (UKC_RS12015 and UKC_RS12020) or UKC_RS12020 or UKC_RS12015

2. adenosine hydrolase (ADNUC), EC 3.2.2.8
   Adenosine + Water => Adenine + D-ribose  (cytosol)
   Genes: UKC_RS18420 or UKC_RS18865 or UKC_RS13010

3. Purine-Nucleoside Phosphorylase (Deoxyadenosine) (PUNP2), EC 2.4.2.1
   2-deoxyadenosine + hydrogenphosphate <=> 2-Deoxy-D-ribose 1-phosphate + Adenine  (cytosol)
   Genes: UKC_RS06035 or UKC_RS10490 or UKC_RS06040

4. Purine-Nucleoside Phosphorylase (Deoxyguanosine) (PUNP4), EC 2.4.2.1, 2.4.2.4
   Deoxyguanosine + hydrogenphosphate <=> 2-Deoxy-D-ribose 1-phosphate + Guanine  (cytosol)
   Genes: UKC_RS10490 or UKC_RS06035 or UKC_RS06040

5. Purine-Nucleoside Phosphorylase (Deoxyinosine) (PUNP6), EC 2.4.2.1, 2.4.2.4
   Deoxyinosine + hydrogenphosphate <=> 2-Deoxy-D-ribose 1-phosphate + Hypoxanthine  (cytosol)
   Genes: UKC_RS06040 or UKC_RS06035 or UKC_RS10490

6. Purine-Nucleoside Phosphorylase (Inosine) (PUNP5), EC 2.4.2.1, 2.4.2.15
   Inosine + hydrogenphosphate <=> Hypoxanthine + alpha-D-Ribose 1-phosphate  (cytosol)
   Genes: UKC_RS06035 or UKC_RS10490 or UKC_RS06040

7. Purine-Nucleoside Phosphorylase (Guanosine) (PUNP3), EC 2.4.2.1, 2.4.2.15
   Guanosine + hydrogenphosphate <=> Guanine + alpha-D-Ribose 1-phosphate  (cytosol)
   Genes: UKC_RS06040 or UKC_RS10490 or UKC_RS06035

8. allantoinase (ALLTN), EC 3.5.2.5
   Allantoin + Water => allantoate + proton  (cytosol)
   Genes: UKC_RS01410

9. 5-Nucleotidase (IMP) (NTD11), EC 3.1.3.5, 3.1.3.99
   Water + IMP => Inosine + hydrogenphosphate  (cytosol)
   Genes: UKC_RS17575

10. ureidoglycolate dehydrogenase (URDGLYCD), EC 1.1.1.154
   Nicotinamide adenine dinucleotide + (-)-Ureidoglycolate => proton + Nicotinamide adenine dinucleotide - reduced + Oxalureate  (cytosol)
   Genes: UKC_RS01480 or UKC_RS01460

11. (S)-urdglyc[c]:nad[c]P+ oxidoreductase (URDGLYCR), EC 1.1.1.154
   Nicotinamide adenine dinucleotide phosphate + (-)-Ureidoglycolate <=> proton + Nicotinamide adenine dinucleotide phosphate - reduced + Oxalureate  (cytosol)
   Genes: UKC_RS01480 or UKC_RS01460

12. Xanthine phosphoribosyltransferase, reversible (XPPTr), EC 2.4.2.22, 2.4.2.8
   Diphosphate + Xanthosine 5-phosphate <=> 5-Phospho-alpha-D-ribose 1-diphosphate + Xanthine  (cytosol)
   Genes: UKC_RS06495 or UKC_RS12005

Genes: UKC_RS12015, UKC_RS12020, UKC_RS18420, UKC_RS18865, UKC_RS13010, UKC_RS01410, UKC_RS17575, UKC_RS06035, UKC_RS10490, UKC_RS06040, UKC_RS01480, UKC_RS01460, UKC_RS06495, UKC_RS12005